# RNA processing > organelle machinery > pre-mRNA splicing > plastidial RNA splicing > group-II intron splicing

Organism: Cucumis sativus L.
Source: MapMan bin assignment (PLAZA 5.0)

RNA processing > organelle machinery > pre-mRNA splicing > plastidial RNA splicing > group-II intron splicing > cPTH splicing factor (1):
- CsaV3_1G006530

RNA processing > organelle machinery > pre-mRNA splicing > plastidial RNA splicing > group-II intron splicing > splicing factor (WSL4) (1):
CsaV3_2G030450

RNA processing > organelle machinery > pre-mRNA splicing > plastidial RNA splicing > group-II intron splicing > splicing factor (PBF2) (1):
- CsaV3_2G009100

RNA processing > organelle machinery > pre-mRNA splicing > plastidial RNA splicing > group-II intron splicing > ribonuclease (RNC1) (1):
CsaV3_6G043910

RNA processing > organelle machinery > pre-mRNA splicing > plastidial RNA splicing > group-II intron splicing > RNA helicase (ISE2) (1):
- CsaV3_5G025450

RNA processing > organelle machinery > pre-mRNA splicing > plastidial RNA splicing > group-II intron splicing > basal splicing factor (WTF1) (1):
CsaV3_7G025270

RNA processing > organelle machinery > pre-mRNA splicing > plastidial RNA splicing > group-II intron splicing > basal splicing factor (RH3) (1):
- CsaV3_1G038160

RNA processing > organelle machinery > pre-mRNA splicing > plastidial RNA splicing > group-II intron splicing > splicing factor (mTERF4) (1):
- CsaV3_5G025020

RNA processing > organelle machinery > pre-mRNA splicing > plastidial RNA splicing > group-II intron splicing > splicing factor (THA8) (2):
CsaV3_1G035710, CsaV3_1G034610

RNA processing > organelle machinery > pre-mRNA splicing > plastidial RNA splicing > group-II intron splicing > splicing factor (CRS1) (1):
CsaV3_2G033770

RNA processing > organelle machinery > pre-mRNA splicing > plastidial RNA splicing > group-II intron splicing > CRS2-CAF splicing factor complexes (3):
- CsaV3_3G020220
- CsaV3_5G031420
- CsaV3_2G002040

Identifier: 16.11.4.1.1
Parent bin: RNA processing > organelle machinery > pre-mRNA splicing > plastidial RNA splicing
Child terms with annotated genes: RNA processing > organelle machinery > pre-mRNA splicing > plastidial RNA splicing > group-II intron splicing > cPTH splicing factor (1); RNA processing > organelle machinery > pre-mRNA splicing > plastidial RNA splicing > group-II intron splicing > splicing factor (WSL4) (1); RNA processing > organelle machinery > pre-mRNA splicing > plastidial RNA splicing > group-II intron splicing > splicing factor (PBF2) (1); RNA processing > organelle machinery > pre-mRNA splicing > plastidial RNA splicing > group-II intron splicing > ribonuclease (RNC1) (1); RNA processing > organelle machinery > pre-mRNA splicing > plastidial RNA splicing > group-II intron splicing > RNA helicase (ISE2) (1); RNA processing > organelle machinery > pre-mRNA splicing > plastidial RNA splicing > group-II intron splicing > basal splicing factor (WTF1) (1); RNA processing > organelle machinery > pre-mRNA splicing > plastidial RNA splicing > group-II intron splicing > basal splicing factor (RH3) (1); RNA processing > organelle machinery > pre-mRNA splicing > plastidial RNA splicing > group-II intron splicing > splicing factor (mTERF4) (1); RNA processing > organelle machinery > pre-mRNA splicing > plastidial RNA splicing > group-II intron splicing > splicing factor (THA8) (2); RNA processing > organelle machinery > pre-mRNA splicing > plastidial RNA splicing > group-II intron splicing > splicing factor (CRS1) (1); RNA processing > organelle machinery > pre-mRNA splicing > plastidial RNA splicing > group-II intron splicing > CRS2-CAF splicing factor complexes (3)
